Organism: Mus musculus (translated from human by orthology)
Evidence: text mining, prediction, high-throughput screens or automatic expansion of pathway diagrams; not curated as such by hand

Text-mined or predicted regulation:
- Csnk1a1 acts on [this gene product] [NetworKIN; PMID 17570479]
- Transcription factors without a cited paper, each regulates transcription of [this gene product]: Ctcf, Hnf4a, Stat1 [PAZAR, DoRothEA confidence D]; Myc [ENCODE-proximal]

Target: Casq1
Identifier: O09165
Protein name: Calsequestrin-1